Cell Envelope Biosynthesis in Nitrosococcus halophilus Nc 4
Subsystem of EMBL GEMs Nitrosococcus halophilus Nc 4, a genome-scale metabolic model of Nitrosococcus halophilus Nc 4. It holds 110 reactions and 42 genes.
The model file names no subsystems; reactions are grouped by the subsystem or pathway that their identifiers have in BiGG, VMH, KEGG or MetaCyc, so a group may be only a fragment of its pathway.

- Acetoacetyl-ACP + H+ + NADPH <=> (3R)-3-Hydroxyacyl-[acyl-carrier protein] + NADP+ in the cytosol. 3-oxoacyl-[acyl-carrier-protein] reductase (n-C4:0) (EC 1.1.1.100), encoded by WP_013032420.1 or WP_013032447.1 or WP_013034019.1.
- (3R)-3-Hydroxyacyl-[acyl-carrier protein] => But-2-enoyl-[acyl-carrier protein] + H2O in the cytosol. 3-hydroxyacyl-[acyl-carrier-protein] dehydratase (n-C4:0) (EC 4.2.1.58), encoded by WP_013033410.1 or WP_041355735.1.
- But-2-enoyl-[acyl-carrier protein] + H+ + NADH => Butyryl-ACP (n-C4:0ACP) + NAD+ in the cytosol. Enoyl-[acyl-carrier-protein] reductase (NADH) (n-C4:0) (EC 2.3.1.-), encoded by WP_013031871.1.
- Butyryl-ACP (n-C4:0ACP) + H+ + Malonyl-[acyl-carrier protein] => 3-Oxohexanoyl-[acyl-carrier protein] + Acyl carrier protein + CO2 in the cytosol. 3-oxoacyl-[acyl-carrier-protein] synthase (n-C6:0) (EC 2.3.1.86), encoded by WP_013033652.1 or WP_041355049.1.
- 3-Oxohexanoyl-[acyl-carrier protein] + H+ + NADPH <=> (R)-3-Hydroxyhexanoyl-[acyl-carrier protein] + NADP+ in the cytosol. 3-oxoacyl-[acyl-carrier-protein] reductase (n-C6:0) (EC 2.3.1.86), encoded by WP_013032420.1 or WP_013032447.1 or WP_013034019.1.
- (R)-3-Hydroxyhexanoyl-[acyl-carrier protein] => H2O + Trans-Hex-2-enoyl-[acyl-carrier protein] in the cytosol. 3-hydroxyacyl-[acyl-carrier-protein] dehydratase (n-C6:0) (EC 4.2.1.59), encoded by WP_013033410.1 or WP_041355735.1.
- H+ + NADH + Trans-Hex-2-enoyl-[acyl-carrier protein] => Hexanoyl-ACP (n-C6:0ACP) + NAD+ in the cytosol. Enoyl-[acyl-carrier-protein] reductase (NADH) (n-C6:0) (EC 2.3.1.-), encoded by WP_013031871.1.
- H+ + Hexanoyl-ACP (n-C6:0ACP) + Malonyl-[acyl-carrier protein] => 3-Oxooctanoyl-[acyl-carrier protein] + Acyl carrier protein + CO2 in the cytosol. 3-oxoacyl-[acyl-carrier-protein] synthase (n-C8:0) (EC 2.3.1.86), encoded by WP_013033652.1 or WP_041355049.1.
- 3-Oxooctanoyl-[acyl-carrier protein] + H+ + NADPH <=> (R)-3-Hydroxyoctanoyl-[acyl-carrier protein] + NADP+ in the cytosol. 3-oxoacyl-[acyl-carrier-protein] reductase (n-C8:0) (EC 2.3.1.86), encoded by WP_013032420.1 or WP_013032447.1 or WP_013034019.1.
- (R)-3-Hydroxyoctanoyl-[acyl-carrier protein] => H2O + Trans-Oct-2-enoyl-[acyl-carrier protein] in the cytosol. 3-hydroxyacyl-[acyl-carrier-protein] dehydratase (n-C8:0) (EC 4.2.1.59), encoded by WP_013033410.1 or WP_041355735.1.
- H+ + NADH + Trans-Oct-2-enoyl-[acyl-carrier protein] => NAD+ + Octanoyl-ACP (n-C8:0ACP) in the cytosol. Enoyl-[acyl-carrier-protein] reductase (NADH) (n-C8:0) (EC 2.3.1.-), encoded by WP_013031871.1.
- H+ + Malonyl-[acyl-carrier protein] + Octanoyl-ACP (n-C8:0ACP) => 3-Oxodecanoyl-[acyl-carrier protein] + Acyl carrier protein + CO2 in the cytosol. 3-oxoacyl-[acyl-carrier-protein] synthase (n-C10:0) (EC 2.3.1.86), encoded by WP_013033652.1 or WP_041355049.1.
- 3-Oxodecanoyl-[acyl-carrier protein] + H+ + NADPH <=> (R)-3-Hydroxydecanoyl-[acyl-carrier protein] + NADP+ in the cytosol. 3-oxoacyl-[acyl-carrier-protein] reductase (n-C10:0) (EC 2.3.1.86), encoded by WP_013032420.1 or WP_013032447.1 or WP_013034019.1.
- (R)-3-Hydroxydecanoyl-[acyl-carrier protein] => H2O + Trans-Dec-2-enoyl-[acyl-carrier protein] in the cytosol. 3-hydroxyacyl-[acyl-carrier-protein] dehydratase (n-C10:0) (EC 4.2.1.59), encoded by WP_013033410.1 or WP_041355735.1.
- H+ + NADH + Trans-Dec-2-enoyl-[acyl-carrier protein] => Decanoyl-ACP (n-C10:0ACP) + NAD+ in the cytosol. Enoyl-[acyl-carrier-protein] reductase (NADH) (n-C10:0) (EC 2.3.1.-), encoded by WP_013031871.1.
- Decanoyl-ACP (n-C10:0ACP) + H+ + Malonyl-[acyl-carrier protein] => 3-Oxododecanoyl-[acyl-carrier protein] + Acyl carrier protein + CO2 in the cytosol. 3-oxoacyl-[acyl-carrier-protein] synthase (n-C12:0) (EC 2.3.1.86), encoded by WP_013033652.1 or WP_041355049.1.
- 3-Oxododecanoyl-[acyl-carrier protein] + H+ + NADPH <=> (R)-3-Hydroxydodecanoyl-[acyl-carrier protein] + NADP+ in the cytosol. 3-oxoacyl-[acyl-carrier-protein] reductase (n-C12:0) (EC 2.3.1.86), encoded by WP_013032420.1 or WP_013032447.1 or WP_013034019.1.
- (R)-3-Hydroxydodecanoyl-[acyl-carrier protein] => H2O + Trans-Dodec-2-enoyl-[acyl-carrier protein] in the cytosol. 3-hydroxyacyl-[acyl-carrier-protein] dehydratase (n-C12:0) (EC 4.2.1.59), encoded by WP_013033410.1 or WP_041355735.1.
- H+ + NADH + Trans-Dodec-2-enoyl-[acyl-carrier protein] => Dodecanoyl-ACP (n-C12:0ACP) + NAD+ in the cytosol. Enoyl-[acyl-carrier-protein] reductase (NADH) (n-C12:0) (EC 2.3.1.-), encoded by WP_013031871.1.
- Dodecanoyl-ACP (n-C12:0ACP) + H+ + Malonyl-[acyl-carrier protein] => 3-Oxotetradecanoyl-[acyl-carrier protein] + Acyl carrier protein + CO2 in the cytosol. 3-oxoacyl-[acyl-carrier-protein] synthase (n-C14:0) (EC 2.3.1.86), encoded by WP_013033652.1 or WP_041355049.1.
- 3-Oxotetradecanoyl-[acyl-carrier protein] + H+ + NADPH <=> (R)-3-Hydroxytetradecanoyl-[acyl-carrier protein] + NADP+ in the cytosol. 3-oxoacyl-[acyl-carrier-protein] reductase (n-C14:0) (EC 2.3.1.86), encoded by WP_013032420.1 or WP_013032447.1 or WP_013034019.1.
- (R)-3-Hydroxytetradecanoyl-[acyl-carrier protein] => H2O + Trans-Tetradec-2-enoyl-[acyl-carrier protein] in the cytosol. 3-hydroxyacyl-[acyl-carrier-protein] dehydratase (n-C14:0) (EC 4.2.1.59), encoded by WP_013033410.1 or WP_041355735.1.
- H+ + NADH + Trans-Tetradec-2-enoyl-[acyl-carrier protein] => Myristoyl-ACP (n-C14:0ACP) + NAD+ in the cytosol. Enoyl-[acyl-carrier-protein] reductase (NADH) (n-C14:0) (EC 2.3.1.-), encoded by WP_013031871.1.
- H+ + Malonyl-[acyl-carrier protein] + Myristoyl-ACP (n-C14:0ACP) => 3-Oxohexadecanoyl-[acyl-carrier protein] + Acyl carrier protein + CO2 in the cytosol. 3-oxoacyl-[acyl-carrier-protein] synthase (n-C16:0) (EC 2.3.1.86), encoded by WP_013033652.1 or WP_041355049.1.
- 3-Oxohexadecanoyl-[acyl-carrier protein] + H+ + NADPH <=> R-3-hydroxypalmitoyl-[acyl-carrier protein] + NADP+ in the cytosol. 3-oxoacyl-[acyl-carrier-protein] reductase (n-C16:0) (EC 2.3.1.86), encoded by WP_013032420.1 or WP_013032447.1 or WP_013034019.1.
- R-3-hydroxypalmitoyl-[acyl-carrier protein] => H2O + Trans-Hexadec-2-enoyl-[acyl-carrier protein] in the cytosol. 3-hydroxyacyl-[acyl-carrier-protein] dehydratase (n-C16:0) (EC 4.2.1.59), encoded by WP_013033410.1 or WP_041355735.1.
- H+ + NADH + Trans-Hexadec-2-enoyl-[acyl-carrier protein] => NAD+ + Palmitoyl-ACP (n-C16:0ACP) in the cytosol. Enoyl-[acyl-carrier-protein] reductase (NADH) (n-C16:0) (EC 1.3.1.9), encoded by WP_013031871.1.
- H+ + Malonyl-[acyl-carrier protein] + Palmitoyl-ACP (n-C16:0ACP) => 3-Oxooctadecanoyl-[acyl-carrier protein] + Acyl carrier protein + CO2 in the cytosol. 3-oxoacyl-[acyl-carrier-protein] synthase (n-C18:0) (EC 2.3.1.41), encoded by WP_013033652.1 or WP_041355049.1.
- 3-Oxooctadecanoyl-[acyl-carrier protein] + H+ + NADPH <=> (R)-3-Hydroxyoctadecanoyl-[acyl-carrier protein] + NADP+ in the cytosol. 3-oxoacyl-[acyl-carrier-protein] reductase (n-C18:0) (EC 1.1.1.100), encoded by WP_013032420.1 or WP_013032447.1 or WP_013034019.1.
- (R)-3-Hydroxyoctadecanoyl-[acyl-carrier protein] => H2O + Trans-octadec-2-enoyl-[acyl-carrier protein] in the cytosol. 3-hydroxyacyl-[acyl-carrier-protein] dehydratase (n-C18:0) (EC 4.2.1.61), encoded by WP_013033410.1 or WP_041355735.1.
- H+ + NADH + Trans-octadec-2-enoyl-[acyl-carrier protein] => NAD+ + Octadecanoyl-ACP (n-C18:0ACP) in the cytosol. Enoyl-[acyl-carrier-protein] reductase (NADH) (n-C18:0) (EC 1.3.1.9), encoded by WP_013031871.1.
- H+ + NADPH + Trans-octadec-2-enoyl-[acyl-carrier protein] => NADP+ + Octadecanoyl-ACP (n-C18:0ACP) in the cytosol. Enoyl-[acyl-carrier-protein] reductase (NADPH) (n-C18:0) (EC 1.3.1.10), encoded by WP_013031871.1.
- Acyl carrier protein + ATP + Tetradecanoate (n-C14:0) => AMP + Myristoyl-ACP (n-C14:0ACP) + Diphosphate in the cytosol. Acyl-[acyl-carrier-protein] synthetase (n-C14:0) (EC 6.2.1.20), encoded by WP_013033271.1 or WP_013033983.1 or WP_041354904.1 or (WP_013033271.1 and WP_013034020.1).
- Acyl carrier protein + ATP + Tetradecenoate (n-C14:1) => AMP + Diphosphate + Cis-tetradec-7-enoyl-[acyl-carrier protein] (n-C14:1) in the cytosol. Acyl-[acyl-carrier-protein] synthetase  (n-C14:1) (EC 6.2.1.20), encoded by WP_013033271.1 or WP_013033983.1 or WP_041354904.1 or (WP_013033271.1 and WP_013034020.1).
- H+ + Malonyl-[acyl-carrier protein] + Cis-tetradec-7-enoyl-[acyl-carrier protein] (n-C14:1) => 3-oxo-cis-palm-9-eoyl-[acyl-carrier protein] + Acyl carrier protein + CO2 in the cytosol. 3-oxoacyl-[acyl-carrier-protein] synthase (n-C16:1) (EC 2.3.1.41), encoded by WP_013033652.1.
- 3-oxo-cis-palm-9-eoyl-[acyl-carrier protein] + H+ + NADPH => (R)-3-hydroxy-cis-palm-9-eoyl-[acyl-carrier protein] + NADP+ in the cytosol. 3-oxoacyl-[acyl-carrier-protein] reductase (n-C16:1) (EC 1.1.1.100), encoded by WP_013032420.1 or WP_013032447.1 or WP_013034019.1.
- (R)-3-hydroxy-cis-palm-9-eoyl-[acyl-carrier protein] => H2O + Trans-3-cis-9-palmitoleoyl-[acyl-carrier protein] in the cytosol. 3-hydroxyacyl-[acyl-carrier-protein] dehydratase (n-C16:1) (EC 4.2.1.61), encoded by WP_013033410.1 or WP_041355735.1.
- H+ + NADH + Trans-3-cis-9-palmitoleoyl-[acyl-carrier protein] => Cis-hexadec-9-enoyl-[acyl-carrier protein] (n-C16:1) + NAD+ in the cytosol. Enoyl-[acyl-carrier-protein] reductase (NADH) (n-C16:1) (EC 1.3.1.9), encoded by WP_013031871.1.
- H+ + Cis-hexadec-9-enoyl-[acyl-carrier protein] (n-C16:1) + Malonyl-[acyl-carrier protein] => 3-oxo-cis-vacc-11-enoyl-[acyl-carrier protein] + Acyl carrier protein + CO2 in the cytosol. 3-oxoacyl-[acyl-carrier-protein] synthase (n-C18:1) (EC 2.3.1.179), encoded by WP_013033652.1 or WP_041355049.1.
- 3-oxo-cis-vacc-11-enoyl-[acyl-carrier protein] + H+ + NADPH => (R)-3-hydroxy-cis-vacc-11-enoyl-[acyl-carrier protein] + NADP+ in the cytosol. 3-oxoacyl-[acyl-carrier-protein] reductase (n-C18:1) (EC 1.1.1.100), encoded by WP_013032420.1 or WP_013032447.1 or WP_013034019.1.
- (R)-3-hydroxy-cis-vacc-11-enoyl-[acyl-carrier protein] => H2O + Trans-3-cis-11-vacceoyl-[acyl-carrier protein] in the cytosol. 3-hydroxyacyl-[acyl-carrier-protein] dehydratase (n-C18:1) (EC 4.2.1.61), encoded by WP_013033410.1 or WP_041355735.1.
- H+ + NADH + Trans-3-cis-11-vacceoyl-[acyl-carrier protein] => NAD+ + Cis-octadec-11-enoyl-[acyl-carrier protein] (n-C18:1) in the cytosol. Enoyl-[acyl-carrier-protein] reductase (NADH) (n-C18:1) (EC 1.3.1.9), encoded by WP_013031871.1.
- H+ + NADPH + Trans-3-cis-11-vacceoyl-[acyl-carrier protein] => NADP+ + Cis-octadec-11-enoyl-[acyl-carrier protein] (n-C18:1) in the cytosol. Enoyl-[acyl-carrier-protein] reductase (NADPH) (n-C18:1) (EC 1.3.1.10), encoded by WP_013031871.1.
- Acyl carrier protein + ATP + Hexadecanoate (n-C16:0) => AMP + Palmitoyl-ACP (n-C16:0ACP) + Diphosphate in the cytosol. Acyl-[acyl-carrier-protein] synthetase  (n-C16:0) (EC 6.2.1.20), encoded by WP_013033271.1 or WP_013033983.1 or WP_041354904.1 or (WP_013033271.1 and WP_013034020.1).
- Acyl carrier protein + ATP + Hexadecenoate (n-C16:1) => AMP + Cis-hexadec-9-enoyl-[acyl-carrier protein] (n-C16:1) + Diphosphate in the cytosol. Acyl-[acyl-carrier-protein] synthetase  (n-C16:1), encoded by WP_013033271.1 or WP_013033983.1 or WP_041354904.1 or (WP_013033271.1 and WP_013034020.1).
- Acyl carrier protein + ATP + Octadecenoate (n-C18:1) => AMP + Cis-octadec-11-enoyl-[acyl-carrier protein] (n-C18:1) + Diphosphate in the cytosol. Acyl-[acyl-carrier-protein] synthetase  (n-C18:1), encoded by WP_013033271.1 or WP_013033983.1 or WP_041354904.1 or (WP_013033271.1 and WP_013034020.1).
- Acyl carrier protein + ATP + Octadecanoate (n-C18:0) => AMP + Octadecanoyl-ACP (n-C18:0ACP) + Diphosphate in the cytosol. Acyl-[acyl-carrier-protein] synthetase  (n-C18:0) (EC 6.2.1.20), encoded by WP_013033983.1 or WP_041354904.1 or (WP_013033271.1 and WP_013034020.1).
- Acyl carrier protein + ATP + Dodecanoate (n-C12:0) => AMP + Dodecanoyl-ACP (n-C12:0ACP) + Diphosphate in the cytosol. Acyl-[acyl-carrier-protein] synthetase  (n-C12:0) (EC 6.2.1.), encoded by WP_013033983.1 or WP_041354904.1 or (WP_013033271.1 and WP_013034020.1).
- Acyl carrier protein + ATP + Decanoate (n-C10:0) => AMP + Decanoyl-ACP (n-C10:0ACP) + Diphosphate in the cytosol. Acyl-[acyl-carrier-protein] synthetase  (n-C10:0) (EC 6.2.1.20), encoded by WP_013033983.1 or WP_041354904.1 or (WP_013033271.1 and WP_013034020.1).
- Acyl carrier protein + ATP + Octanoate (n-C8:0) => AMP + Octanoyl-ACP (n-C8:0ACP) + Diphosphate in the cytosol. Acyl-[acyl-carrier-protein] synthetase  (n-C8:0) (EC 6.2.1.), encoded by WP_013033983.1 or WP_041354904.1 or (WP_013033271.1 and WP_013034020.1).
- H2O + Octanoyl-ACP (n-C8:0ACP) => Acyl carrier protein + H+ + Octanoate (n-C8:0) in the cytosol. Fatty-acyl-ACP hydrolase (EC 3.1.2.21), no gene assigned.
- H+ + NADPH + Trans-3-cis-9-palmitoleoyl-[acyl-carrier protein] => Cis-hexadec-9-enoyl-[acyl-carrier protein] (n-C16:1) + NADP+ in the cytosol. Enoyl-[acyl-carrier-protein] reductase (NADPH) (n-C16:1) (EC 1.3.1.10), encoded by WP_013031871.1.
- H+ + NADPH + Trans-Hexadec-2-enoyl-[acyl-carrier protein] => NADP+ + Palmitoyl-ACP (n-C16:0ACP) in the cytosol. Enoyl-[acyl-carrier-protein] reductase (NADPH) (n-C16:0) (EC 1.3.1.10), encoded by WP_013031871.1.
- H+ + NADPH + Trans-Tetradec-2-enoyl-[acyl-carrier protein] => Myristoyl-ACP (n-C14:0ACP) + NADP+ in the cytosol. Enoyl-[acyl-carrier-protein] reductase (NADPH) (n-C14:0) (EC 2.3.1.86), encoded by WP_013031871.1.
- H+ + NADPH + Trans-Dodec-2-enoyl-[acyl-carrier protein] => Dodecanoyl-ACP (n-C12:0ACP) + NADP+ in the cytosol. Enoyl-[acyl-carrier-protein] reductase (NADPH) (n-C12:0) (EC 2.3.1.86), encoded by WP_013031871.1.
- H+ + NADPH + Trans-Dec-2-enoyl-[acyl-carrier protein] => Decanoyl-ACP (n-C10:0ACP) + NADP+ in the cytosol. Enoyl-[acyl-carrier-protein] reductase (NADPH) (n-C10:0) (EC 2.3.1.86), encoded by WP_013031871.1.
- Trans-Dec-2-enoyl-[acyl-carrier protein] <=> Cis-dec-3-enoyl-[acyl-carrier protein] (n-C10:1) in the cytosol. Trans-2-decenoyl-ACP isomerase, encoded by WP_041355735.1.
- Cis-dec-3-enoyl-[acyl-carrier protein] (n-C10:1) + H+ + Malonyl-[acyl-carrier protein] => 3-oxo-cis-dodec-5-enoyl-[acyl-carrier protein] + Acyl carrier protein + CO2 in the cytosol. 3-oxoacyl-[acyl-carrier-protein] synthase (n-C12:1) (EC 2.3.1.41), encoded by WP_013033652.1.
- 3-oxo-cis-dodec-5-enoyl-[acyl-carrier protein] + H+ + NADPH => (R)-3-hydroxy-cis-dodec-5-enoyl-[acyl-carrier protein] + NADP+ in the cytosol. 3-oxoacyl-[acyl-carrier-protein] reductase (n-C12:1) (EC 1.1.1.100), encoded by WP_013032420.1 or WP_013032447.1 or WP_013034019.1.
- (R)-3-hydroxy-cis-dodec-5-enoyl-[acyl-carrier protein] => H2O + Trans-3-cis-5-dodecenoyl-[acyl-carrier protein] in the cytosol. 3-hydroxyacyl-[acyl-carrier-protein] dehydratase (n-C12:1) (EC 4.2.1.61), encoded by WP_013033410.1 or WP_041355735.1.
- H+ + NADH + Trans-3-cis-5-dodecenoyl-[acyl-carrier protein] => Cis-dodec-5-enoyl-[acyl-carrier protein] (n-C12:1) + NAD+ in the cytosol. Enoyl-[acyl-carrier-protein] reductase (NADH) (n-C12:1) (EC 1.3.1.9), encoded by WP_013031871.1.
- Cis-dodec-5-enoyl-[acyl-carrier protein] (n-C12:1) + H+ + Malonyl-[acyl-carrier protein] => 3-oxo-cis-myristol-7-eoyl-[acyl-carrier protein] + Acyl carrier protein + CO2 in the cytosol. 3-oxoacyl-[acyl-carrier-protein] synthase (n-C14:1) (EC 2.3.1.41), encoded by WP_013033652.1.
- 3-oxo-cis-myristol-7-eoyl-[acyl-carrier protein] + H+ + NADPH => (R)-3-hydroxy-cis-myristol-7-eoyl-[acyl-carrier protein] + NADP+ in the cytosol. 3-oxoacyl-[acyl-carrier-protein] reductase (n-C14:1) (EC 1.1.1.100), encoded by WP_013032420.1 or WP_013032447.1 or WP_013034019.1.
- (R)-3-hydroxy-cis-myristol-7-eoyl-[acyl-carrier protein] => H2O + Trans-3-cis-7-myristoleoyl-[acyl-carrier protein] in the cytosol. 3-hydroxyacyl-[acyl-carrier-protein] dehydratase (n-C14:1) (EC 4.2.1.61), encoded by WP_013033410.1 or WP_041355735.1.
- H+ + NADH + Trans-3-cis-7-myristoleoyl-[acyl-carrier protein] => NAD+ + Cis-tetradec-7-enoyl-[acyl-carrier protein] (n-C14:1) in the cytosol. Enoyl-[acyl-carrier-protein] reductase (NADH) (n-C14:1) (EC 1.3.1.9), encoded by WP_013031871.1.
- H+ + NADPH + Trans-3-cis-7-myristoleoyl-[acyl-carrier protein] => NADP+ + Cis-tetradec-7-enoyl-[acyl-carrier protein] (n-C14:1) in the cytosol. Enoyl-[acyl-carrier-protein] reductase (NADPH) (n-C14:1) (EC 1.3.1.10), encoded by WP_013031871.1.
- H+ + NADPH + Trans-3-cis-5-dodecenoyl-[acyl-carrier protein] => Cis-dodec-5-enoyl-[acyl-carrier protein] (n-C12:1) + NADP+ in the cytosol. Enoyl-[acyl-carrier-protein] reductase (NADPH) (n-C12:1) (EC 1.3.1.10), encoded by WP_013031871.1.
- H+ + NADPH + Trans-Oct-2-enoyl-[acyl-carrier protein] => NADP+ + Octanoyl-ACP (n-C8:0ACP) in the cytosol. Enoyl-[acyl-carrier-protein] reductase (NADPH) (n-C8:0) (EC 2.3.1.86), encoded by WP_013031871.1.
- H+ + NADPH + Trans-Hex-2-enoyl-[acyl-carrier protein] => Hexanoyl-ACP (n-C6:0ACP) + NADP+ in the cytosol. Enoyl-[acyl-carrier-protein] reductase (NADPH) (n-C6:0) (EC 2.3.1.86), encoded by WP_013031871.1.
- But-2-enoyl-[acyl-carrier protein] + H+ + NADPH => Butyryl-ACP (n-C4:0ACP) + NADP+ in the cytosol. Enoyl-[acyl-carrier-protein] reductase (NADPH) (n-C4:0) (EC 2.3.1.86), encoded by WP_013031871.1.
- 2 D-Alanine + ATP <=> ADP + D-Alanyl-D-alanine + H+ + Phosphate in the cytosol. D-alanine-D-alanine ligase (reversible) (EC 6.3.2.4), encoded by WP_013031574.1 or WP_013034459.1.
- D-Alanyl-D-alanine + ATP + UDP-N-acetylmuramoyl-L-alanyl-D-gamma-glutamyl-meso-2,6-diaminopimelate => ADP + H+ + Phosphate + UDP-N-acetylmuramoyl-L-alanyl-D-glutamyl-meso-2,6-diaminopimeloyl-D-alanyl-D-alanine in the cytosol. UDP-N-acetylmuramoyl-L-alanyl-D-glutamyl-meso-2,6-diaminopimeloyl-D-alanyl-D-alanine synthetase (EC 6.3.2.10), encoded by WP_041354585.1.
- Undecaprenyl phosphate + UDP-N-acetylmuramoyl-L-alanyl-D-glutamyl-meso-2,6-diaminopimeloyl-D-alanyl-D-alanine => Undecaprenyl-diphospho-N-acetylmuramoyl-L-alanyl-D-glutamyl-meso-2,6-diaminopimeloyl-D-alanyl-D-alanine + UMP in the cytosol. Phospho-N-acetylmuramoyl-pentapeptide-transferase (meso-2,6-diaminopimelate) (EC 2.7.8.13), encoded by WP_013031568.1.
- UDP-N-acetyl-D-glucosamine + Undecaprenyl-diphospho-N-acetylmuramoyl-L-alanyl-D-glutamyl-meso-2,6-diaminopimeloyl-D-alanyl-D-alanine => H+ + Undecaprenyl-diphospho-N-acetylmuramoyl-(N-acetylglucosamine)-L-ala-D-glu-meso-2,6-diaminopimeloyl-D-ala-D-ala + UDP in the cytosol. UDP-N-acetylglucosamine-N-acetylmuramyl-(pentapeptide)pyrophosphoryl-undecaprenol N-acetylglucosamine transferase (EC 2.4.1.227), encoded by WP_041354586.1.
- Decanoyl-CoA (n-C10:0CoA) + H2O => CoA + Decanoate (n-C10:0) + H+ in the cytosol. Fatty-acid-CoA thioesterase (decanoate) (EC 3.1.2.2), no gene assigned.
- ATP [cytosol] + CoA [cytosol] + Dodecanoate (n-C12:0) [periplasm] + H+ [periplasm] => AMP [cytosol] + Dodecanoyl-CoA (n-C12:0CoA) [cytosol] + H+ [cytosol] + Diphosphate [cytosol]. Fatty-acid-CoA ligase (dodecanoate transport via vectoral Co-A coupling), encoded by WP_013033983.1.
- ATP [cytosol] + CoA [cytosol] + H+ [periplasm] + Tetradecanoate (n-C14:0) [periplasm] => AMP [cytosol] + H+ [cytosol] + Diphosphate [cytosol] + Tetradecanoyl-CoA (n-C14:0CoA) [cytosol]. Fatty-acid-CoA ligase (tetradecanoate transport via vectoral Co-A coupling), encoded by WP_013033983.1.
- H2O + Tetradecanoyl-CoA (n-C14:0CoA) => CoA + H+ + Tetradecanoate (n-C14:0) in the cytosol. Fatty-acid-CoA thioesterase (tetradecanoate) (EC 3.1.2.2), encoded by WP_013033422.1.
- ATP [cytosol] + CoA [cytosol] + H+ [periplasm] + Tetradecenoate (n-C14:1) [periplasm] => AMP [cytosol] + H+ [cytosol] + Diphosphate [cytosol] + Tetradecenoyl-CoA (n-C14:1CoA) [cytosol]. Fatty-acid-CoA ligase (tetradecenoate transport via vectoral Co-A coupling), encoded by WP_013033983.1.
- ATP [cytosol] + CoA [cytosol] + H+ [periplasm] + Hexadecanoate (n-C16:0) [periplasm] => AMP [cytosol] + H+ [cytosol] + Palmitoyl-CoA (n-C16:0CoA) [cytosol] + Diphosphate [cytosol]. Fatty-acid-CoA ligase (hexadecanoate transport via vectoral Co-A coupling), encoded by WP_013033983.1.
- H2O + Palmitoyl-CoA (n-C16:0CoA) => CoA + H+ + Hexadecanoate (n-C16:0) in the cytosol. Fatty-acid-CoA thioesterase (hexadecanoate) (EC 3.1.2.22), encoded by WP_013033422.1.
- ATP [cytosol] + CoA [cytosol] + H+ [periplasm] + Hexadecenoate (n-C16:1) [periplasm] => AMP [cytosol] + H+ [cytosol] + Hexadecenoyl-CoA (n-C16:1CoA) [cytosol] + Diphosphate [cytosol]. Fatty-acid-CoA ligase (hexadecenoate transport via vectoral Co-A coupling), encoded by WP_013033983.1.
- H2O + Hexadecenoyl-CoA (n-C16:1CoA) => CoA + H+ + Hexadecenoate (n-C16:1) in the cytosol. Fatty-acid-CoA thioesterase (hexadecenoate), encoded by WP_013033422.1.
- ATP [cytosol] + CoA [cytosol] + H+ [periplasm] + Octadecanoate (n-C18:0) [periplasm] => AMP [cytosol] + H+ [cytosol] + Diphosphate [cytosol] + Stearoyl-CoA (n-C18:0CoA) [cytosol]. Fatty-acid-CoA ligase (octadecanoate transport via vectoral Co-A coupling), encoded by WP_013033983.1.
- ATP [cytosol] + CoA [cytosol] + H+ [periplasm] + Octadecenoate (n-C18:1) [periplasm] => AMP [cytosol] + H+ [cytosol] + Octadecenoyl-CoA (n-C18:1CoA) [cytosol] + Diphosphate [cytosol]. Fatty-acid-CoA ligase (octadecenoate transport via vectoral Co-A coupling), encoded by WP_013033983.1.
- ATP [cytosol] + CoA [cytosol] + H+ [periplasm] + Hexanoate (n-C6:0) [periplasm] => AMP [cytosol] + H+ [cytosol] + Hexanoyl-CoA (n-C6:0CoA) [cytosol] + Diphosphate [cytosol]. Fatty-acid-CoA ligase (hexanoate transport via vectoral Co-A coupling), encoded by WP_013033983.1.
- Acetyl-CoA + D-Glucosamine 1-phosphate => N-Acetyl-D-glucosamine 1-phosphate + CoA + H+ in the cytosol. Glucosamine-1-phosphate N-acetyltransferase (EC 2.3.1.157), encoded by WP_013034803.1.
- N-Acetyl-D-glucosamine 1-phosphate + H+ + UTP => Diphosphate + UDP-N-acetyl-D-glucosamine in the cytosol. UDP-N-acetylglucosamine diphosphorylase (EC 2.7.7.23), encoded by WP_013034803.1.
- Phosphoenolpyruvate + UDP-N-acetyl-D-glucosamine => Phosphate + UDP-N-acetyl-3-O-(1-carboxyvinyl)-D-glucosamine in the cytosol. UDP-N-acetylglucosamine 1-carboxyvinyltransferase (EC 2.5.1.7), encoded by WP_013031440.1.
- H+ + NADPH + UDP-N-acetyl-3-O-(1-carboxyvinyl)-D-glucosamine => NADP+ + UDP-N-acetylmuramate in the cytosol. UDP-N-acetylenolpyruvoylglucosamine reductase (EC 1.3.1.98), encoded by WP_013031573.1.
- L-Alanine + ATP + UDP-N-acetylmuramate => ADP + H+ + Phosphate + UDP-N-acetylmuramoyl-L-alanine in the cytosol. UDP-N-acetylmuramoyl-L-alanine synthetase (EC 6.3.2.8), encoded by WP_086009274.1.
- ATP + D-Glutamate + UDP-N-acetylmuramoyl-L-alanine => ADP + H+ + Phosphate + UDP-N-acetylmuramoyl-L-alanyl-D-glutamate in the cytosol. UDP-N-acetylmuramoyl-L-alanyl-D-glutamate synthetase (EC 6.3.2.9), encoded by WP_013031569.1.
- Meso-2,6-Diaminoheptanedioate + ATP + UDP-N-acetylmuramoyl-L-alanyl-D-glutamate => ADP + H+ + Phosphate + UDP-N-acetylmuramoyl-L-alanyl-D-gamma-glutamyl-meso-2,6-diaminopimelate in the cytosol. UDP-N-acetylmuramoyl-L-alanyl-D-glutamyl-meso-2,6-diaminopimelate synthetase (EC 6.3.2.13), encoded by WP_013031566.1.
- CTP + D-Glucose 1-phosphate + H+ <=> Diphosphate + CDP-glucose in the cytosol. Alpha-D-glucose cytidylyltransferase (EC 2.7.7.33), no gene assigned.
- CDP-glucose => H2O + CDP-4-dehydro-6-deoxy-D-glucose in the cytosol. CDP glucose 4 6 dehydratase (EC 4.2.1.45), no gene assigned.
- H+ + NADH + CDP-4-dehydro-6-deoxy-D-glucose => H2O + NAD+ + CDP-4-dehydro-3-6-dideoxy-D-glucose in the cytosol. CDP 4 dehydro 6 deoxyglucose reductase, no gene assigned.
- H+ + NADH + CDP-4-dehydro-3-6-dideoxy-D-glucose => NAD+ + CDP-abequose in the cytosol. CDP abequose synthase, no gene assigned.
- DTTP + D-Glucose 1-phosphate + H+ => DTDPglucose + Diphosphate in the cytosol. Glucose-1-phosphate thymidylyltransferase (EC 2.7.7.24), encoded by WP_013033171.1 or WP_041355709.1.
- DTDPglucose => DTDP-4-dehydro-6-deoxy-D-glucose + H2O in the cytosol. DTDPglucose 4,6-dehydratase (EC 4.2.1.46), encoded by WP_013033170.1 or WP_013034202.1 or WP_041355962.1.
- DTDP-4-dehydro-6-deoxy-D-glucose => DTDP-4-dehydro-6-deoxy-L-mannose in the cytosol. DTDP-4-dehydrorhamnose 3,5-epimerase (EC 5.1.3.13), encoded by WP_013033172.1.
- DTDP-4-dehydro-6-deoxy-L-mannose + H+ + NADPH => DTDP-L-rhamnose + NADP+ in the cytosol. DTDP-4-dehydrorhamnose reductase (EC 1.1.1.133), encoded by WP_013033173.1.
- D-Glucose 1-phosphate + H+ + UTP => Diphosphate + UDPglucose in the cytosol. UTP-glucose-1-phosphate uridylyltransferase (irreversible) (EC 2.7.7.9), encoded by WP_013033377.1.
- H2O + 2 NAD+ + UDPglucose => 3 H+ + 2 NADH + UDP-D-glucuronate in the cytosol. UDPglucose 6-dehydrogenase (EC 1.1.1.22), encoded by WP_013034179.1.
- D-Fructose 6-phosphate + L-Glutamine => D-Glucosamine 6-phosphate + L-Glutamate in the cytosol. Glutamine-fructose-6-phosphate transaminase (EC 2.6.1.16), encoded by WP_013034802.1.
- D-Glucosamine 1-phosphate <=> D-Glucosamine 6-phosphate in the cytosol. Phosphoglucosamine mutase (EC 5.4.2.10), encoded by WP_013034572.1.
- GDP + H+ + D-Mannose 1-phosphate => GDP-D-mannose + Phosphate in the cytosol. Mannose-1-phosphate guanylyltransferase (GDP) (EC 2.7.7.22), encoded by WP_013031769.1 or WP_013033219.1.
- H2O + 1D-myo-Inositol 1-phosphate => Myo-Inositol + Phosphate in the cytosol. Myo-inositol 1-phosphatase (EC 3.1.3.25), encoded by WP_013031673.1 or WP_013032302.1.
- Acetyl-CoA + Undecaprenyl diphosphate galactose-rhamnose-mannose-abequose => CoA + Undecaprenyl diphosphate galactose-rhamnose-mannose-abequose-acetyl in the cytosol. O-antigen Acetyl-Transferase, no gene assigned.
- H2O + Undecaprenyl diphosphate => H+ + Phosphate + Undecaprenyl phosphate in the cytosol. Undecaprenyl-diphosphatase, encoded by WP_013032232.1 or WP_013034349.1.
- Undecaprenyl phosphate + Uridine 5''-diphospho-{beta}-4-deoxy-4-amino-L-arabinose => Undecaprenyl phosphate-4-amino-4-deoxy-L-arabinose + UDP in the cytosol. Undecaprenyl phosphate 4-amino-4-deoxy L-arabinose synthase, encoded by WP_013034218.1.